Organism: Allium sativum
Source: MapMan bin assignment (PLAZA 5.0)

Genes assigned to this bin (1):
- Asa4G01058

MapMan bin: RNA processing > pre-mRNA splicing > U2-type-intron-specific major spliceosome > U5 small nuclear ribonucleoprotein particle (snRNP) > protein factor (U5-15kDa/YLS8)
Identifier: 16.2.1.4.1
Parent bin: RNA processing > pre-mRNA splicing > U2-type-intron-specific major spliceosome > U5 small nuclear ribonucleoprotein particle (snRNP)
